Organism: Oropetium thomaeum
Source: OthomaeumCyc enzyme list, placed on PMN pathways by enzyme name (computationally predicted pathway/genome database)

Reactions in order:
1. protoheme + (2E,6E)-farnesyl diphosphate + H2O => ferroheme o + diphosphate (EC 2.5.1.141)
   no enzyme is linked to this step in the database
2. ferroheme o + H2O + an oxidized electron carrier => ferroheme i + a reduced two electron carrier
   enzyme: heme a synthase, encoded by Oropetium_20150105_20307
3. ferroheme i + H2O + an oxidized electron carrier => hydroxyferroheme i + a reduced two electron carrier
   enzyme: heme a synthase, encoded by Oropetium_20150105_20307
4. hydroxyferroheme i => ferroheme a + H2O (spontaneous)

Genes (1): Oropetium_20150105_20307

The pathway described above is: heme a biosynthesis

Identifier: PWY-7856
Pathway class: Heme Biosynthesis
Linked pathways: protoheme -> heme b biosynthesis II (oxygen-independent) -> heme b biosynthesis I (aerobic)
Evidence in the reference record: experimental
